[NiFe] hydrogenase maturation in Methanolobus profundi

Class: Protein modification. Proteins placed by automatic annotation (unreviewed entries).

Member. Genes: SAMN04488696_0839 (A0A1I4PR96)
  C-terminal L-cysteinyl-[HypE protein] + carbamoyl phosphate + ATP + H2O = C-terminal S-carboxamide-L-cysteinyl-[HypE protein] + AMP + phosphate + diphosphate + H(+) [RHEA:55636]
